A KEGG organism pathway
Organism: Dokdonia sp. 4H-3-7-5 (Prokaryotes > Bacteria > Bacteroidota > Dokdonia)
The steps and any description are KEGG's general ones. This genome's genes are matched to them by orthology.

[Reaction sequence 1]
(1) Chorismate => Anthranilate. Chorismate + Ammonia <=> Anthranilate + Pyruvate + H2O (R00985, EC 4.1.3.27). Catalysed by anthranilate synthase component I: Krodi_1977; anthranilate synthase component II: Krodi_1976. Alternatively: Chorismate + L-Glutamine <=> Anthranilate + Pyruvate + L-Glutamate (R00986, EC 4.1.3.27). Catalysed by anthranilate synthase component I: Krodi_1977; anthranilate synthase component II: Krodi_1976.
(2) Anthranilate <=> N-(5-Phospho-D-ribosyl)anthranilate. N-(5-Phospho-D-ribosyl)anthranilate + Diphosphate <=> Anthranilate + 5-Phospho-alpha-D-ribose 1-diphosphate (R01073, EC 2.4.2.18). Catalysed by anthranilate phosphoribosyltransferase: Krodi_1974.
(3) N-(5-Phospho-D-ribosyl)anthranilate <=> 1-(2-Carboxyphenylamino)-1-deoxy-D-ribulose 5-phosphate (R03509, EC 5.3.1.24). Catalysed by phosphoribosylanthranilate isomerase: Krodi_1971.
(4) 1-(2-Carboxyphenylamino)-1-deoxy-D-ribulose 5-phosphate <=> Indoleglycerol phosphate. 1-(2-Carboxyphenylamino)-1-deoxy-D-ribulose 5-phosphate <=> Indoleglycerol phosphate + CO2 + H2O (R03508, EC 4.1.1.48). Catalysed by indole-3-glycerol phosphate synthase: Krodi_1973.
(5) Indoleglycerol phosphate <=> L-Tryptophan. L-Serine + Indoleglycerol phosphate <=> L-Tryptophan + D-Glyceraldehyde 3-phosphate + H2O (R02722, EC 4.2.1.20). Catalysed by tryptophan synthase alpha chain: Krodi_1969; tryptophan synthase beta chain: Krodi_1970.

[Reaction sequence 2 (genes listed for only part of it)]
(1) Phosphoenolpyruvate + D-Erythrose 4-phosphate => 2-Dehydro-3-deoxy-D-arabino-heptonate 7-phosphate. Reaction R01826. No gene is listed for this step.
(2) 2-Dehydro-3-deoxy-D-arabino-heptonate 7-phosphate => 3-Dehydroquinate. 2-Dehydro-3-deoxy-D-arabino-heptonate 7-phosphate <=> 3-Dehydroquinate + Orthophosphate (R03083, EC 4.2.3.4). Catalysed by 3-dehydroquinate synthase: Krodi_2237.
(3) 3-Dehydroquinate <=> 3-Dehydroshikimate. 3-Dehydroquinate <=> 3-Dehydroshikimate + H2O (R03084, EC 4.2.1.10). Catalysed by 3-dehydroquinate dehydratase II: Krodi_0288.
(4) 3-Dehydroshikimate <=> Shikimate. Reaction R02413. No gene is listed for this step.
(5) Shikimate => Shikimate 3-phosphate. ATP + Shikimate <=> ADP + Shikimate 3-phosphate (R02412, EC 2.7.1.71). Catalysed by shikimate kinase: Krodi_1949.
(6) Shikimate 3-phosphate <=> 5-O-(1-Carboxyvinyl)-3-phosphoshikimate. Phosphoenolpyruvate + Shikimate 3-phosphate <=> Orthophosphate + 5-O-(1-Carboxyvinyl)-3-phosphoshikimate (R03460, EC 2.5.1.19). Catalysed by 3-phosphoshikimate 1-carboxyvinyltransferase: Krodi_0495.
(7) 5-O-(1-Carboxyvinyl)-3-phosphoshikimate => Chorismate. 5-O-(1-Carboxyvinyl)-3-phosphoshikimate <=> Chorismate + Orthophosphate (R01714, EC 4.2.3.5). Catalysed by chorismate synthase: Krodi_0066.

[Reaction sequence 3]
(1) Chorismate <=> Prephenate (R01715, EC 5.4.99.5). Catalysed by chorismate mutase: Krodi_0504.
(2) Prephenate => Phenylpyruvate. Prephenate <=> Phenylpyruvate + H2O + CO2 (R01373, EC 4.2.1.51). Catalysed by prephenate dehydratase: Krodi_0507.
(3) Phenylpyruvate <=> L-Phenylalanine. L-Phenylalanine + 2-Oxoglutarate <=> Phenylpyruvate + L-Glutamate (R00694, EC 2.6.1.1, 2.6.1.9). Catalysed by aspartate aminotransferase: Krodi_1869, Krodi_1786; histidinol-phosphate aminotransferase: Krodi_2558.

[Reaction sequence 4]
(1) Chorismate <=> Prephenate. Reaction R01715 (Krodi_0504), as in step 1 of reaction sequence 3.
(2) Prephenate <=> 3-(4-Hydroxyphenyl)pyruvate. Prephenate + NAD+ <=> 3-(4-Hydroxyphenyl)pyruvate + CO2 + NADH + H+ (R01728, EC 1.3.1.12). Catalysed by prephenate dehydrogenase: Krodi_0505.
(3) 3-(4-Hydroxyphenyl)pyruvate <=> L-Tyrosine. L-Tyrosine + 2-Oxoglutarate <=> 3-(4-Hydroxyphenyl)pyruvate + L-Glutamate (R00734, EC 2.6.1.1, 2.6.1.9). Catalysed by aspartate aminotransferase: Krodi_1869, Krodi_1786; histidinol-phosphate aminotransferase: Krodi_2558.

[Further reactions]
* L-Arogenate => L-Phenylalanine. L-Arogenate <=> L-Phenylalanine + H2O + CO2 (R00691, EC 4.2.1.51). Catalysed by prephenate dehydratase: Krodi_0507.
* Indoleglycerol phosphate <=> Indole. Indoleglycerol phosphate <=> Indole + D-Glyceraldehyde 3-phosphate (R02340, EC 4.2.1.20). Catalysed by tryptophan synthase alpha chain: Krodi_1969; tryptophan synthase beta chain: Krodi_1970.
* Indole => L-Tryptophan. L-Serine + Indole <=> L-Tryptophan + H2O (R00674, EC 4.2.1.20). Catalysed by tryptophan synthase alpha chain: Krodi_1969; tryptophan synthase beta chain: Krodi_1970.
* L-Phenylalanine => L-Tyrosine. Tetrahydrobiopterin + L-Phenylalanine + Oxygen <=> Dihydrobiopterin + L-Tyrosine + H2O (R01795, EC 1.14.16.1). Catalysed by phenylalanine-4-hydroxylase: Krodi_1612.

The pathway described above: Phenylalanine, tyrosine and tryptophan biosynthesis - Dokdonia sp. 4H-3-7-5
KEGG pathway kdi00400
Class: Metabolism > Amino acid metabolism

[Modules complete in this genome]
* Tryptophan biosynthesis, chorismate => tryptophan (M00023)
